Threonine and Lysine Metabolism in Peptoniphilus rhinitidis 1 13
Subsystem of EMBL GEMs Peptoniphilus rhinitidis 1 13, a genome-scale metabolic model of Peptoniphilus rhinitidis 1 13. It holds 5 reactions and 5 genes.
The model file names no subsystems; reactions are grouped by the subsystem or pathway that their identifiers have in BiGG, VMH, KEGG or MetaCyc, so a group may be only a fragment of its pathway.

1. Aspartate-semialdehyde dehydrogenase (ASAD), EC 1.2.1.11
   L-Aspartate 4-semialdehyde + NADP+ + Phosphate <-> 4-Phospho-L-aspartate + H+ + NADPH  (cytosol)
   Genes: WP_010242915.1

2. Aspartate kinase (ASPK), EC 2.7.2.4
   L-Aspartate + ATP <-> 4-Phospho-L-aspartate + ADP  (cytosol)
   Genes: WP_010242914.1

3. Lysine decarboxylase (LYSDC), EC 4.1.1.18
   H+ + L-Lysine -> 1,5-Diaminopentane + CO2  (cytosol)
   Genes: WP_010242704.1

4. Succinyl-diaminopimelate desuccinylase (SDPDS), EC 3.5.1.18
   H2O + N-Succinyl-LL-2,6-diaminoheptanedioate -> LL-2,6-Diaminoheptanedioate + Succinate  (cytosol)
   Genes: WP_010245114.1 or WP_010245895.1

5. Tetrahydrodipicolinate succinylase (THDPS), EC 2.3.1.117
   H2O + Succinyl-CoA + 2,3,4,5-Tetrahydrodipicolinate -> CoA + N-Succinyl-2-L-amino-6-oxoheptanedioate  (cytosol)